Aromatic amino acid biosynthesis in Dehalobacterium formicoaceticum DMC

Genome GCF_002224645.1 (Clostridia); 18 of 23 orthologous groups present.

- AroGA, 3-deoxy-D-arabino-heptulosonate 7-phosphate (DAHP) synthase (COG2876; EC 2.5.1.54): CEQ75_RS08270 (WP_089609911.1, 337 aa), CEQ75_RS12715 (WP_242965180.1, 291 aa)
  D-erythrose 4-phosphate + phosphoenolpyruvate + H2O = 7-phospho-2-dehydro-3-deoxy-D-arabino-heptonate + phosphate
- AroG1, 3-deoxy-D-arabino-heptulosonate 7-phosphate (DAHP) synthase (COG0722; EC 2.5.1.54): CEQ75_RS12225 (WP_089611006.1, 343 aa)
  D-erythrose 4-phosphate + phosphoenolpyruvate + H2O = 7-phospho-2-dehydro-3-deoxy-D-arabino-heptonate + phosphate
- AroB, 3-dehydroquinate synthetase (COG0337; EC 4.2.3.4): CEQ75_RS13280 (WP_089611372.1, 357 aa)
  7-phospho-2-dehydro-3-deoxy-D-arabino-heptonate = 3-dehydroquinate + phosphate
- AroQ, 3-dehydroquinate dehydratase (COG0757; EC 4.2.1.10): CEQ75_RS13265 (WP_089611369.1, 146 aa)
  3-dehydroquinate = 3-dehydroshikimate + H2O
- AroE, Shikimate 5-dehydrogenase (COG0169; EC 1.1.1.25): CEQ75_RS13365 (WP_198306545.1, 289 aa)
  shikimate + NADP(+) = 3-dehydroshikimate + NADPH + H(+)
- AroK, Shikimate kinase (COG0703; EC 2.7.1.71): CEQ75_RS13285 (WP_089611374.1, 175 aa)
  shikimate + ATP = 3-phosphoshikimate + ADP + H(+)
- AroA, 5-enolpyruvylshikimate-3-phosphate synthase (COG0128; EC 2.5.1.19): CEQ75_RS12725 (WP_089611175.1, 429 aa)
  3-phosphoshikimate + phosphoenolpyruvate = 5-O-(1-carboxyvinyl)-3-phosphoshikimate + phosphate
- AroC, Chorismate synthase (COG0082; EC 4.2.3.5): CEQ75_RS13290 (WP_089611376.1, 387 aa)
  5-O-(1-carboxyvinyl)-3-phosphoshikimate = chorismate + phosphate
- AroH, Chorismate mutase AroH (COG4401; EC 5.4.99.5): CEQ75_RS12705 (WP_089611166.1, 119 aa)
  chorismate = prephenate
- PheA2, Prephenate dehydratase (COG0077; EC 4.2.1.51): CEQ75_RS08265 (WP_089609910.1, 275 aa)
  prephenate + H(+) = 3-phenylpyruvate + CO2 + H2O
- TyrA, Prephenate dehydrogenase (COG0287; EC 1.3.1.12): CEQ75_RS12720 (WP_089611173.1, 372 aa)
  prephenate + NAD(+) = 3-(4-hydroxyphenyl)pyruvate + CO2 + NADH
- TrpE, Anthranilate/para-aminobenzoate synthases component I (COG0147): CEQ75_RS11870 (WP_089610889.1, 489 aa), CEQ75_RS14905 (WP_089612664.1, 487 aa)
- PabA, Anthranilate/para-aminobenzoate synthase component II (glutamine amidotransferase) (COG0512): CEQ75_RS11875 (WP_089610891.1, 199 aa), CEQ75_RS14900 (WP_089611898.1, 194 aa)
- TrpD, Anthranilate phosphoribosyltransferase glycosyltransferase domain (COG0547; EC 2.4.2.18): CEQ75_RS12010 (WP_198306528.1, 371 aa), CEQ75_RS14895 (WP_089611897.1, 342 aa)
  N-(5-phospho-beta-D-ribosyl)anthranilate + diphosphate = 5-phospho-alpha-D-ribose 1-diphosphate + anthranilate
- TrpF, Phosphoribosylanthranilate isomerase (COG0135; EC 5.3.1.24): CEQ75_RS12710 (WP_089611169.1, 185 aa), CEQ75_RS14885 (WP_089611896.1, 200 aa)
  N-(5-phospho-beta-D-ribosyl)anthranilate = 1-(2-carboxyphenylamino)-1-deoxy-D-ribulose 5-phosphate
- TrpC, Indole-3-glycerol phosphate synthase (COG0134; EC 4.1.1.48): CEQ75_RS14890 (WP_242965244.1, 283 aa)
  1-(2-carboxyphenylamino)-1-deoxy-D-ribulose 5-phosphate + H(+) = (1S,2R)-1-C-(indol-3-yl)glycerol 3-phosphate + CO2 + H2O
- TrpA, Tryptophan synthase alpha chain (COG0159; EC 4.2.1.20): CEQ75_RS12190 (WP_089610998.1, 266 aa)
  (1S,2R)-1-C-(indol-3-yl)glycerol 3-phosphate + L-serine = D-glyceraldehyde 3-phosphate + L-tryptophan + H2O
- TrpB2, Predicted alternative tryptophan synthase beta-subunit (paralog of TrpB) (COG1350; EC 4.2.1.20): CEQ75_RS14230 (WP_089611707.1, 456 aa)
  (1S,2R)-1-C-(indol-3-yl)glycerol 3-phosphate + L-serine = D-glyceraldehyde 3-phosphate + L-tryptophan + H2O
Not found in this genome: AroG2 (COG3200), AroD (COG0710), AroK2 (COG1685), PheA (COG1605), TrpB (COG0133)
